Lipid metabolism > fatty acid biosynthesis > acetyl-CoA carboxylation > polymeric acetyl-CoA carboxylase complex
Brassica napus, MapMan bin assignment (PLAZA 5.0)

Identifier: 5.1.3.2
Parent bin: Lipid metabolism > fatty acid biosynthesis > acetyl-CoA carboxylation
Child terms with annotated genes: Lipid metabolism > fatty acid biosynthesis > acetyl-CoA carboxylation > polymeric acetyl-CoA carboxylase complex > carboxyltransferase subunit alpha (4); Lipid metabolism > fatty acid biosynthesis > acetyl-CoA carboxylation > polymeric acetyl-CoA carboxylase complex > carboxyltransferase subunit beta (3); Lipid metabolism > fatty acid biosynthesis > acetyl-CoA carboxylation > polymeric acetyl-CoA carboxylase complex > BC-BCCP-BADC subcomplex (18)

Lipid metabolism > fatty acid biosynthesis > acetyl-CoA carboxylation > polymeric acetyl-CoA carboxylase complex > carboxyltransferase subunit alpha (4):
A03p21030, A05p07970, C03p24770, C04p09620

Lipid metabolism > fatty acid biosynthesis > acetyl-CoA carboxylation > polymeric acetyl-CoA carboxylase complex > carboxyltransferase subunit beta (3):
- C02p43520
- C09p29580
- C09p40220

Lipid metabolism > fatty acid biosynthesis > acetyl-CoA carboxylation > polymeric acetyl-CoA carboxylase complex > BC-BCCP-BADC subcomplex (18):
A01p38400, A02p03500, A03p07200, A03p07750, A05p33740, A06p06880, A09p49110, A09p65150, A10p23420, C01p48710, C02p08300, C03p08190, C03p08970, C05p08360, C05p50750, C08p31420, C08p49090, C09p61670
